MapMan bin: RNA processing > RNA surveillance > non-canonical RNA decapping and decay > exoribonuclease (RAT1/XRN2)
Species: Saccharum spontaneum
Database: MapMan bin assignment (PLAZA 5.0)
Identifier: 16.4.3.2
Parent bin: RNA processing > RNA surveillance > non-canonical RNA decapping and decay

Genes assigned to this bin (2):
- Sspon.06G0009920-1A
- Sspon.06G0009920-2B
